Organism: Rattus norvegicus (translated from human by orthology)
Evidence: text mining, prediction, high-throughput screens or automatic expansion of pathway diagrams; not curated as such by hand

Text-mined or predicted regulation:
1. Transcription factors without a cited paper, each regulates transcription of [this gene product]: A0A8I5ZMQ8, Egr1, Hnf4a, Tfap2c [PAZAR, DoRothEA confidence D]; Ets1 [HOCOMOCO, PAZAR, DoRothEA confidence C]; Mbd3, Srebf2 [ReMap, DoRothEA confidence D]

Target: A6KM32
Identifier: A6KM32